Organism: Oryza meridionalis
Source: OmeridionalisCyc enzyme list, placed on PMN pathways by enzyme name (computationally predicted pathway/genome database)

Steps:
1. 2 superoxide + 2 H+ => hydrogen peroxide + dioxygen (EC 1.15.1.1; location: periplasm (sensu Gram-negative Bacteria), cytosol)
   enzyme: superoxide dismutase, encoded by OMERI06G00990, OMERI06G03110, OMERI02G18190, OMERI03G15680, OMERI07G21780, OMERI08G18550, OMERI05G10460
2. 2 hydrogen peroxide => 2 H2O + dioxygen (EC 1.11.1.6, 1.11.1.21; location: periplasm (sensu Gram-negative Bacteria), cytosol)
   enzyme: catalase, encoded by OMERI03G02360, OMERI12G10330, OMERI06G27980, OMERI02G00570

Genes (11): OMERI06G00990, OMERI06G03110, OMERI02G18190, OMERI03G15680, OMERI07G21780, OMERI08G18550, OMERI05G10460, OMERI03G02360, OMERI12G10330, OMERI06G27980, OMERI02G00570

The pathway described above is: superoxide radicals degradation

Identifier: DETOX1-PWY
Synonyms: removal of superoxide radicals
Pathway class: Reactive Oxygen Species Degradation
Part of: reactive oxygen species degradation
Evidence in the reference record: experimental

Summary (from the reference record of this pathway):
General background: All organisms living in an aerobic environment are exposed to reactive oxygen species (ROS) that are formed through metabolic processes and various environmental stresses such as drought, air pollutants, UV light and high light intensities, chilling temperatures and external chemicals [PMID 11997379]. ROS such as superoxide- and hydroxyl radicals as well as hydrogen peroxide can cause significant damage to cell organelles accommodating vital metabolic processes such as photosynthesis and respiration. Plants have developed a defense system to face oxidative stress and scavenge oxidative radicals in form of enzymes that can detoxify ROS, such as superoxide dismutase (SOD) and catalase (CAT) (this pathway). Active oxygen species are produced during the beta-oxidation of fatty acids or as a result of photorespiration [PMID 8819328]. Arabidopsis thaliana, a member of the mustard family (oilseed plants) stores energy reserves preliminary as lipids that undergo β-oxidation during germination. As a result of that metabolic process H2O2 is produced which is detoxified by catalase. Superoxide radicals are by-products of any electron chain operating in plant cells which are disposed by superoxide dismutase. As a result ROS can be found in any compartment of the cell and plants have developed small gene families encoding for SOD and CAT that are operating in the various cell compartments [PMID 9765550] [PMID 9214587]. About the pathway: SOD's represent the first line of defense against ROS converting superoxide radicals to hydrogen peroxide and water. SOD's are differentiated with regard to their metal cofactor. There are iron-dependent, manganese-dependent and copper/zinc-dependent SOD's found in plants which differ not only by their metal cofactor but also by their subcellular location. FeSOD's are located in chloroplasts and are regarded as the most ancient SOD group. MnSOD's are found in the mitochondrion and the peroxisome and are structurally very similar to FeSOD's. The last group, the Cu-ZnSOD's operates in chloroplasts, the cytosol and even extracellular space. They are structurally very different from the other two SOD groups because of the different electrical properties of copper in comparison to iron or manganese that caused a major structural change of the protein [PMID 11997379]. To date seven SOD's have been identified Arabidopsis, three of them iron-dependent, three having copper as metal cofactor and one manganese-dependent SOD [PMID 1731963] [PMID 2263641] [PMID 9765550]. It has been demonstrated that a copper-chaperone (AtCCS, At1g12520) is crucial for the activation of all three Cu/Zn-dependent SOD's in Arabdiopsis. The SOD holoenzyme usually constitutes either a homodimer or a homotetramer. However, the exact composition of the SOD's in Arabidopsis is currently not known and remains to be verified (here displayed as polypeptides). Catalase is second in the defense line against active oxygen converting hydrogen peroxide into water and oxygen. Three genes encoding subunits of catalase and at least 6 catalase isoenzymes have been identified in Arabidopsis so far [PMID 12232134] [PMID 9214587] [PMID 8819328] [PMID 8668130]. Besides their implication in detoxifying ROS, catalase is thought to play a role in the signal transduction pathway in plants leading to the development of SAR (systemic aquired resistance) [PMID 7953568]. The functional protein of catalase is a tetramer but the question whether it exists as homo- or heterotetramer of the corresponding subunits remains to be investigated.
